Protein ubiquitination in Micromonospora taraxaci

Class: Protein modification. Proteins placed by automatic annotation (unreviewed entries).

Other members. Genes: FHU34_112983 (A0A561W1C6)
